Organism: Cryobacterium zongtaii. Proteins placed by automatic annotation (unreviewed entries).

Sub-pathway: IMP from 5-formamido-1-(5-phospho-D-ribosyl)imidazole-4-carboxamide
Step 1 of 1: IMP cyclohydrolase (EC 3.5.4.10); phosphoribosylaminoimidazolecarboxamide formyltransferase (EC 2.1.2.3). Genes: purH (C3B61_00845, A0A2S3ZMP7)
  IMP + H2O = 5-formamido-1-(5-phospho-D-ribosyl)imidazole-4-carboxamide [RHEA:18445]
  (6R)-10-formyltetrahydrofolate + 5-amino-1-(5-phospho-beta-D-ribosyl)imidazole-4-carboxamide = 5-formamido-1-(5-phospho-D-ribosyl)imidazole-4-carboxamide + (6S)-5,6,7,8-tetrahydrofolate [RHEA:22192]

Sub-pathway: N(1)-(5-phospho-D-ribosyl)glycinamide from 5-phospho-alpha-D-ribose 1-diphosphate
Step 1 of 2: amidophosphoribosyltransferase (EC 2.4.2.14). Genes: purF (C3B61_02080, A0A2S3ZLM0)
  5-phospho-beta-D-ribosylamine + L-glutamate + diphosphate = 5-phospho-alpha-D-ribose 1-diphosphate + L-glutamine + H2O [RHEA:14905]
Step 2 of 2: phosphoribosylamine--glycine ligase (EC 6.3.4.13). Genes: purD (C3B61_02100, A0A2S3ZLR7)
  5-phospho-beta-D-ribosylamine + glycine + ATP = N(1)-(5-phospho-beta-D-ribosyl)glycinamide + ADP + phosphate + H(+) [RHEA:17453]

Sub-pathway: N(2)-formyl-N(1)-(5-phospho-D-ribosyl)glycinamide from N(1)-(5-phospho-D-ribosyl)glycinamide (10-formyl THF route)
Step 1 of 1: phosphoribosylglycinamide formyltransferase 1 (EC 2.1.2.2). Genes: purN (C3B61_00840, A0A2S3ZN40)
  N(1)-(5-phospho-beta-D-ribosyl)glycinamide + (6R)-10-formyltetrahydrofolate = N(2)-formyl-N(1)-(5-phospho-beta-D-ribosyl)glycinamide + (6S)-5,6,7,8-tetrahydrofolate + H(+) [RHEA:15053]

Sub-pathway: 5-amino-1-(5-phospho-D-ribosyl)imidazole from N(2)-formyl-N(1)-(5-phospho-D-ribosyl)glycinamide
Step 1 of 2: phosphoribosylformylglycinamidine synthase (EC 6.3.5.3). Genes: purL (C3B61_02165, A0A2S3ZLV5), purS (C3B61_02140, A0A2S3ZME1)
  N(2)-formyl-N(1)-(5-phospho-beta-D-ribosyl)glycinamide + L-glutamine + ATP + H2O = 2-formamido-N(1)-(5-O-phospho-beta-D-ribosyl)acetamidine + L-glutamate + ADP + phosphate + H(+) [RHEA:17129]
Step 1 of 2: phosphoribosylformylglycinamidine synthase (EC 6.3.5.3); glutaminase (EC 3.5.1.2). Genes: purQ (C3B61_02145, A0A2S3ZLJ9)
  N(2)-formyl-N(1)-(5-phospho-beta-D-ribosyl)glycinamide + L-glutamine + ATP + H2O = 2-formamido-N(1)-(5-O-phospho-beta-D-ribosyl)acetamidine + L-glutamate + ADP + phosphate + H(+) [RHEA:17129]
  L-glutamine + H2O = L-glutamate + NH4(+) [RHEA:15889]
Step 2 of 2: phosphoribosylformylglycinamidine cyclo-ligase (EC 6.3.3.1). Genes: purM (C3B61_02075, A0A2S3ZLL2)
  2-formamido-N(1)-(5-O-phospho-beta-D-ribosyl)acetamidine + ATP = 5-amino-1-(5-phospho-beta-D-ribosyl)imidazole + ADP + phosphate + H(+) [RHEA:23032]

Sub-pathway: 5-amino-1-(5-phospho-D-ribosyl)imidazole-4-carboxylate from 5-amino-1-(5-phospho-D-ribosyl)imidazole (N5-CAIR route)
Step 1 of 2: 5-(carboxyamino)imidazole ribonucleotide synthase (EC 6.3.4.18). Genes: purK (C3B61_13630, A0A2S3ZCR8)
  5-amino-1-(5-phospho-beta-D-ribosyl)imidazole + hydrogencarbonate + ATP = 5-carboxyamino-1-(5-phospho-D-ribosyl)imidazole + ADP + phosphate + 2 H(+) [RHEA:19317]
Step 2 of 2: 5-(carboxyamino)imidazole ribonucleotide mutase (EC 5.4.99.18). Genes: purE (C3B61_13625, A0A2S3ZCR2)
  5-carboxyamino-1-(5-phospho-D-ribosyl)imidazole + H(+) = 5-amino-1-(5-phospho-D-ribosyl)imidazole-4-carboxylate [RHEA:13193]

Sub-pathway: 5-amino-1-(5-phospho-D-ribosyl)imidazole-4-carboxamide from 5-amino-1-(5-phospho-D-ribosyl)imidazole-4-carboxylate
Step 1 of 2: phosphoribosylaminoimidazolesuccinocarboxamide synthase (EC 6.3.2.6). Genes: purC (C3B61_02105, A0A2S3ZLJ6)
  5-amino-1-(5-phospho-D-ribosyl)imidazole-4-carboxylate + L-aspartate + ATP = (2S)-2-[5-amino-1-(5-phospho-beta-D-ribosyl)imidazole-4-carboxamido]succinate + ADP + phosphate + 2 H(+) [RHEA:22628]

Sub-pathway: formate from 10-formyl-5,6,7,8-tetrahydrofolate
Step 1 of 1: formyltetrahydrofolate deformylase (EC 3.5.1.10). Genes: purU (C3B61_00925, A0A2S3ZN16)
  (6R)-10-formyltetrahydrofolate + H2O = (6S)-5,6,7,8-tetrahydrofolate + formate + H(+) [RHEA:19833]

Pathway: IMP biosynthesis via de novo pathway (purine metabolism) in Cryobacterium zongtaii.
